Starch and sucrose metabolism in Mycobacterium nebraskense
Subsystem of 244292.6 (emmamglass/ProbioticsAndWomensHealth), a genome-scale metabolic model of Mycobacterium nebraskense. It holds 16 reactions and 31 genes.
The model file names no subsystems; reactions are grouped by the subsystem or pathway that their identifiers have in BiGG, VMH, KEGG or MetaCyc, so a group may be only a fragment of its pathway.
Identifiers like mpa:MAP_3529 are KEGG genes, often of other species, which seem to stand in for this genome's matching genes.

- Maltose + ATP <-> 4-O-alpha-D-glucopyranosyl-1-O-phosphonato-alpha-D-glucopyranose + ADP + H+ in the cytosol. ATP:alpha-maltose 1-phosphotransferase (EC 2.7.1.175), encoded by mpa:MAP_3529.
- D-Glucoside + H2O <-> ROH + D-Glucose in the cytosol. D-Glucoside glucohydrolase (EC 3.2.1.21), encoded by mfol:DXT68_14260 or mir:OCQ_50120 or lxy:O159_27230 or psei:GCE65_08370.
- H2O + TRHL <-> 2 D-Glucose in the cytosol. Alpha,Alpha-Trehalase (Vacuolar) (EC 3.2.1.28), encoded by ntp:CRH09_27070 or mva:Mvan_4107.
- CELB + H2O <-> 2 beta-D-Glucose in the cytosol. Cellobiose Glucohydrolase (EC 3.2.1.21), encoded by mfol:DXT68_14260 or mir:OCQ_50120 or lxy:O159_27230 or psei:GCE65_08370.
- UDPglucuronate <-> UDPgalacturonate in the cytosol. UDP glucuronic epimerase (EC 5.1.3.6), encoded by buu:WS70_27980 or mfj:MFLOJ_43510 or deo:CAY53_10930 or mmal:CKJ54_11745.
- beta-D-Glucose 1-phosphate <-> beta-D-Glucose 6-phosphate in the cytosol. beta-D-Glucose 1-phosphate 1,6-phosphomutase (EC 5.4.2.6), encoded by ttf:THTE_0640.
- Maltose <-> TRHL in the cytosol. Maltose alpha-D-glucosylmutase (EC 5.4.99.16), encoded by mpa:MAP_3528.
- Trehalose 6-phosphate + H2O <-> Phosphate + TRHL in the cytosol. R06228 (EC 3.1.3.12), encoded by chn:A605_12045 or cmq:B840_10780 or wch:wcw_0140 or mpa:MAP_3478 or miz:BAB75_03510 or mmal:CKJ54_20080.
- H2O + Maltose <-> 2 ALPHA-D-GLUCOSE in the cytosol. maltose glucohydrolase (EC 3.2.1.20), encoded by mav:MAV_1700 or dco:SAMEA4475696_1400.
- beta-D-Glucose 1-phosphate + ALPHA-D-GLUCOSE -> TRHL + Phosphate in the cytosol. Alpha,Alpha-Trehalose:Orthophosphate Beta-D-Glucosyltransferase (EC 2.4.1.64), encoded by mchi:AN480_22155.
- H2O + Sucrose <-> FRUCTOSE + ALPHA-D-GLUCOSE in the cytosol. R06088 (EC 3.2.1.20, 3.2.1.26, 3.2.1.48), encoded by mav:MAV_1700 or dco:SAMEA4475696_1400.
- ATP + FRUCTOSE <-> ADP + H+ + 6-O-phosphonato-beta-D-fructofuranose in the cytosol. Hexokinase (EC 2.7.1.1, 2.7.1.4), encoded by micg:GJV80_01630.
- Amylose + Glucose-1-phosphate <-> Phosphate + Starch in the cytosol. 1,4-alpha-D-Glucan:orthophosphate alpha-D-glucosyltransferase (EC 2.4.1.1), encoded by mlu:Mlut_11750 or mmal:CKJ54_06810 or mfj:MFLOJ_18640 or mmal:CKJ54_12555.
- ATP + Glucose-1-phosphate -> ADPglucose + PPi in the cytosol. Adenosine Diphosphate Glucose Pyrophosphorylase (EC 2.7.7.27), encoded by mchi:AN480_07360.
- H+ + UDPglucuronate -> UDP-xylose + CO2 in the cytosol. Udp-Glucuronate Decarboxylase (EC 4.1.1.35), encoded by pga:PGA1_c28540 or mshg:MSG_04022.
- UDP-glucose + 6-O-phosphonato-alpha-D-glucopyranose <-> UDP + Trehalose 6-phosphate in the cytosol. Udpglucose:D-Glucose-6-Phosphate 1-Alpha-D-Glucosyltransferase, Nucleus (EC 2.4.1.15), encoded by mav:MAV_0666.

Genes: mchi:AN480_22155, mpa:MAP_3529, chn:A605_12045, cmq:B840_10780, wch:wcw_0140, mpa:MAP_3478, miz:BAB75_03510, mmal:CKJ54_20080, mfol:DXT68_14260, mir:OCQ_50120, lxy:O159_27230, psei:GCE65_08370, ntp:CRH09_27070, mva:Mvan_4107, buu:WS70_27980, mfj:MFLOJ_43510, deo:CAY53_10930, mmal:CKJ54_11745, ttf:THTE_0640, mpa:MAP_3528, mav:MAV_1700, dco:SAMEA4475696_1400, mlu:Mlut_11750, mmal:CKJ54_06810, mfj:MFLOJ_18640, mmal:CKJ54_12555, micg:GJV80_01630, mchi:AN480_07360, pga:PGA1_c28540, mshg:MSG_04022, mav:MAV_0666